Target: IGKV1D-17
Organism: Homo sapiens
Evidence: text mining, prediction, high-throughput screens or automatic expansion of pathway diagrams; not curated as such by hand
Identifier: A0A075B6S4
Protein name: Immunoglobulin kappa variable 1D-17

Text-mined or predicted regulation:
- Transcription factors without a cited paper, each regulates transcription of IGKV1D-17: CTCF [PAZAR, DoRothEA confidence D]

Intercellular roles and location: cell surface, ecm, extracellular, plasma membrane, secreted